A KEGG organism pathway
Organism: Emys orbicularis (European pond turtle) (Eukaryotes > Animals > Reptiles > Testudines)
Genes are placed on KEGG's reference pathway by orthology. The organism may not use every step.
Only part of this genome's gene assignments is listed here.

[Reaction sequence 1]
Step 1: D-Fructose 6-phosphate => D-Glucosamine 6-phosphate. L-Glutamine + D-Fructose 6-phosphate <=> L-Glutamate + D-Glucosamine 6-phosphate (R00768, EC 2.6.1.16). Catalysed by glutamine---fructose-6-phosphate transaminase (isomerizing): GFPT1 (135874014), GFPT2 (135882608).
Step 2: D-Glucosamine 6-phosphate => N-Acetyl-D-glucosamine 6-phosphate. Acetyl-CoA + D-Glucosamine 6-phosphate <=> CoA + N-Acetyl-D-glucosamine 6-phosphate (R02058, EC 2.3.1.4). Catalysed by glucosamine-phosphate N-acetyltransferase: GNPNAT1 (135878104).
Step 3: N-Acetyl-D-glucosamine 6-phosphate <=> N-Acetyl-alpha-D-glucosamine 1-phosphate (R08193, EC 5.4.2.3). Catalysed by phosphoacetylglucosamine mutase: PGM3 (135876058).
Step 4: N-Acetyl-alpha-D-glucosamine 1-phosphate => UDP-N-acetyl-alpha-D-glucosamine. UTP + N-Acetyl-alpha-D-glucosamine 1-phosphate <=> Diphosphate + UDP-N-acetyl-alpha-D-glucosamine (R00416, EC 2.7.7.23). Catalysed by UDP-N-acetylglucosamine/UDP-N-acetylgalactosamine diphosphorylase: UAP1 (135882352), UAP1L1 (135891274).

[Reaction sequence 2]
Step 1: alpha-D-Glucose => alpha-D-Glucose 6-phosphate. ATP + alpha-D-Glucose <=> ADP + alpha-D-Glucose 6-phosphate (R01786, EC 2.7.1.1, 2.7.1.2). Catalysed by hexokinase: 135874939, 135881406, 135881407; glucokinase: GCK (135874015).
Step 2: alpha-D-Glucose 6-phosphate <=> D-Glucose 1-phosphate. D-Glucose 1-phosphate <=> alpha-D-Glucose 6-phosphate (R00959, EC 5.4.2.2). Catalysed by phosphoglucomutase: PGM1 (135882171); phosphoglucomutase / phosphopentomutase: PGM2 (135879031).
Step 3: D-Glucose 1-phosphate <=> UDP-glucose. UTP + D-Glucose 1-phosphate <=> Diphosphate + UDP-glucose (R00289, EC 2.7.7.9). Catalysed by UTP--glucose-1-phosphate uridylyltransferase: UGP2 (135876360).

[Reaction sequence 3]
Step 1: D-Mannose => D-Mannose 6-phosphate. ATP + D-Mannose <=> ADP + D-Mannose 6-phosphate (R01326, EC 2.7.1.1). Catalysed by hexokinase: 135874939, 135881406, 135881407.
Step 2: D-Mannose 6-phosphate <=> D-Mannose 1-phosphate (R01818, EC 5.4.2.8). Catalysed by phosphomannomutase: PMM1 (135883361), PMM2 (135884682).
Step 3: D-Mannose 1-phosphate <=> GDP-mannose. GTP + D-Mannose 1-phosphate <=> Diphosphate + GDP-mannose (R00885, EC 2.7.7.13). Catalysed by mannose-1-phosphate guanylyltransferase: GMPPB (135881988), GMPPA (135885684).

[Reaction sequence 4 (genes listed for only part of it)]
Step 1: UDP-glucose => UDP-glucuronate. UDP-glucose + H2O + 2 NAD+ <=> UDP-glucuronate + 2 NADH + 2 H+ (R00286, EC 1.1.1.22). Catalysed by UDPglucose 6-dehydrogenase: UGDH (135879227).
Step 2: UDP-glucuronate => UDP-D-xylose. UDP-glucuronate <=> UDP-D-xylose + CO2 (R01384, EC 4.1.1.35). Catalysed by UDP-glucuronate decarboxylase: UXS1 (135875720).
Step 3: UDP-D-xylose <=> UDP-L-arabinose. Reaction R01473.

[Further reactions]
  N-Acetyl-alpha-D-galactosamine 1-phosphate <=> UDP-N-acetyl-D-galactosamine. UTP + N-Acetyl-alpha-D-galactosamine 1-phosphate <=> Diphosphate + UDP-N-acetyl-D-galactosamine (R10183, EC 2.7.7.83). Catalysed by UDP-N-acetylglucosamine/UDP-N-acetylgalactosamine diphosphorylase: UAP1, UAP1L1.
  UDP-glucose <=> UDP-alpha-D-galactose (R00291, EC 5.1.3.2). Catalysed by UDP-glucose 4-epimerase: GALE (135893831).
  L-Fucose 1-phosphate <=> GDP-L-fucose. GTP + L-Fucose 1-phosphate <=> Diphosphate + GDP-L-fucose (R01951, EC 2.7.7.30). Catalysed by fucose-1-phosphate guanylyltransferase: FPGT (135882183).
  N-Acetyl-D-mannosamine => N-Acetyl-D-mannosamine 6-phosphate. ATP + N-Acetyl-D-mannosamine <=> ADP + N-Acetyl-D-mannosamine 6-phosphate (R02705, EC 2.7.1.60). Catalysed by bifunctional UDP-N-acetylglucosamine 2-epimerase / N-acetylmannosamine kinase: GNE (135880267).
  N-Acetyl-D-glucosamine 6-phosphate => D-Glucosamine 6-phosphate. N-Acetyl-D-glucosamine 6-phosphate + H2O <=> D-Glucosamine 6-phosphate + Acetate (R02059, EC 3.5.1.25). Catalysed by N-acetylglucosamine-6-phosphate deacetylase: AMDHD2 (135884393).
  D-Glucosamine => D-Glucosamine 6-phosphate. ATP + D-Glucosamine <=> ADP + D-Glucosamine 6-phosphate (R01961, EC 2.7.1.1). Catalysed by hexokinase: 135874939, 135881406, 135881407.
  alpha-D-Glucose 6-phosphate <=> beta-D-Fructose 6-phosphate (R02740, EC 5.3.1.9). Catalysed by glucose-6-phosphate isomerase: GPI (135888596).
  alpha-D-Glucose 6-phosphate <=> D-Fructose 6-phosphate (R13199, EC 5.3.1.9). Catalysed by glucose-6-phosphate isomerase: GPI.
  D-Fructose => D-Fructose 6-phosphate. ATP + D-Fructose <=> ADP + D-Fructose 6-phosphate (R00760, EC 2.7.1.1). Catalysed by hexokinase: 135874939, 135881406, 135881407.
  N-Acetyl-D-galactosamine => N-Acetyl-alpha-D-galactosamine 1-phosphate. N-Acetyl-D-galactosamine + ATP <=> N-Acetyl-alpha-D-galactosamine 1-phosphate + ADP (R08967, EC 2.7.1.157). Catalysed by N-acetylgalactosamine kinase: GALK2 (135884660).

Name of this pathway: Amino sugar and nucleotide sugar metabolism - Emys orbicularis (European pond turtle)
KEGG pathway eob00520
Class: Metabolism > Glycan biosynthesis and metabolism

[Modules complete in this genome]
  UDP-Glc biosynthesis, Glc => UDP-Glc (M00549)
  UDP-GlcNAc biosynthesis, eukaryotes, Fru-6P => UDP-GlcNAc (M00892)
  UDP-GlcNAc biosynthesis, GlcNAc => UDP-GlcNAc (M01003)
  GDP-Man biosynthesis, Man => GDP-Man (M01015)
  GDP-Man biosynthesis, Fru-6P => GDP-Man (M01000)
